Primary bile acid biosynthesis - Strigops habroptila (Kakapo)
KEGG pathway shab00120
Organism: Strigops habroptila (Kakapo) (Eukaryotes > Animals > Birds > Psittaciformes)
Genes are placed on KEGG's reference pathway by orthology. The organism may not use every step.
Class: Metabolism > Lipid metabolism

beta-Oxidation, peroxisome, tri/dihydroxycholestanoyl-CoA => choloyl/chenodeoxycholoyl-CoA (module M00862, complete in this genome)
Step 1: (25S)-3alpha,7alpha,12alpha-Trihydroxy-5beta-cholestan-26-oyl-CoA => (24E)-3alpha,7alpha,12alpha-Trihydroxy-5beta-cholest-24-enoyl-CoA. (25S)-3alpha,7alpha,12alpha-Trihydroxy-5beta-cholestan-26-oyl-CoA + Acceptor <=> (24E)-3alpha,7alpha,12alpha-Trihydroxy-5beta-cholest-24-enoyl-CoA + Reduced acceptor (R08735, EC 1.17.99.3). Catalysed by 3alpha,7alpha,12alpha-trihydroxy-5beta-cholestanoyl-CoA 24-hydroxylase: ACOX2 (115614772).
Step 2: (24E)-3alpha,7alpha,12alpha-Trihydroxy-5beta-cholest-24-enoyl-CoA => (24R,25R)-3alpha,7alpha,12alpha,24-Tetrahydroxy-5beta-cholestanoyl-CoA. (24R,25R)-3alpha,7alpha,12alpha,24-Tetrahydroxy-5beta-cholestanoyl-CoA <=> (24E)-3alpha,7alpha,12alpha-Trihydroxy-5beta-cholest-24-enoyl-CoA + H2O (R04813, EC 4.2.1.107). Catalysed by (3R)-3-hydroxyacyl-CoA dehydrogenase / 3a,7a,12a-trihydroxy-5b-cholest-24-enoyl-CoA hydratase / enoyl-CoA hydratase 2: HSD17B4 (115619609).
Step 3: (24R,25R)-3alpha,7alpha,12alpha,24-Tetrahydroxy-5beta-cholestanoyl-CoA => 3alpha,7alpha,12alpha-Trihydroxy-5beta-24-oxocholestanoyl-CoA. (24R,25R)-3alpha,7alpha,12alpha,24-Tetrahydroxy-5beta-cholestanoyl-CoA + NAD+ <=> 3alpha,7alpha,12alpha-Trihydroxy-5beta-24-oxocholestanoyl-CoA + NADH + H+ (R04812, EC 1.1.1.-). Catalysed by (3R)-3-hydroxyacyl-CoA dehydrogenase / 3a,7a,12a-trihydroxy-5b-cholest-24-enoyl-CoA hydratase / enoyl-CoA hydratase 2: HSD17B4.
Step 4: 3alpha,7alpha,12alpha-Trihydroxy-5beta-24-oxocholestanoyl-CoA => Choloyl-CoA. Propanoyl-CoA + Choloyl-CoA <=> CoA + 3alpha,7alpha,12alpha-Trihydroxy-5beta-24-oxocholestanoyl-CoA (R03719, EC 2.3.1.176). Catalysed by sterol carrier protein 2: SCP2 (115611161).
Step 5: New starting compound: (25S)-3alpha,7alpha-Dihydroxy-5beta-cholestanoyl-CoA => (24E)-3alpha,7alpha-Dihydroxy-5beta-cholest-24-enoyl-CoA. (25S)-3alpha,7alpha-Dihydroxy-5beta-cholestanoyl-CoA + Acceptor <=> (24E)-3alpha,7alpha-Dihydroxy-5beta-cholest-24-enoyl-CoA + Reduced acceptor (R08740, EC 1.17.99.3). Catalysed by 3alpha,7alpha,12alpha-trihydroxy-5beta-cholestanoyl-CoA 24-hydroxylase: ACOX2.
Step 6: (24E)-3alpha,7alpha-Dihydroxy-5beta-cholest-24-enoyl-CoA => (24R,25R)-3alpha,7alpha,24-Trihydroxy-5beta-cholestanoyl-CoA. (24E)-3alpha,7alpha-Dihydroxy-5beta-cholest-24-enoyl-CoA + H2O <=> (24R,25R)-3alpha,7alpha,24-Trihydroxy-5beta-cholestanoyl-CoA (R04809, EC 4.2.1.107). Catalysed by (3R)-3-hydroxyacyl-CoA dehydrogenase / 3a,7a,12a-trihydroxy-5b-cholest-24-enoyl-CoA hydratase / enoyl-CoA hydratase 2: HSD17B4.
Step 7: (24R,25R)-3alpha,7alpha,24-Trihydroxy-5beta-cholestanoyl-CoA => 3alpha,7alpha-Dihydroxy-5beta-24-oxocholestanoyl-CoA. (24R,25R)-3alpha,7alpha,24-Trihydroxy-5beta-cholestanoyl-CoA + NAD+ <=> 3alpha,7alpha-Dihydroxy-5beta-24-oxocholestanoyl-CoA + NADH + H+ (R04810, EC 1.1.1.-). Catalysed by (3R)-3-hydroxyacyl-CoA dehydrogenase / 3a,7a,12a-trihydroxy-5b-cholest-24-enoyl-CoA hydratase / enoyl-CoA hydratase 2: HSD17B4.
Step 8: 3alpha,7alpha-Dihydroxy-5beta-24-oxocholestanoyl-CoA => Chenodeoxycholoyl-CoA. Propanoyl-CoA + Chenodeoxycholoyl-CoA <=> CoA + 3alpha,7alpha-Dihydroxy-5beta-24-oxocholestanoyl-CoA (R04811, EC 2.3.1.176). Catalysed by sterol carrier protein 2: SCP2.

Bile acid biosynthesis, cholesterol => cholate/chenodeoxycholate (module M00104, partly present)
Step 1: Cholesterol => 7alpha-Hydroxycholesterol. Cholesterol + Oxygen + [Reduced NADPH---hemoprotein reductase] <=> 7alpha-Hydroxycholesterol + [Oxidized NADPH---hemoprotein reductase] + H2O (R01463, EC 1.14.14.23). Catalysed by cholesterol 7alpha-monooxygenase: 115617287.
Step 2: 7alpha-Hydroxycholesterol => 7alpha-Hydroxycholest-4-en-3-one. 7alpha-Hydroxycholesterol + NAD+ <=> 7alpha-Hydroxycholest-4-en-3-one + NADH + H+ (R04263, EC 1.1.1.181). Catalysed by cholest-5-ene-3beta,7alpha-diol 3beta-dehydrogenase: HSD3B7 (115602106).
Step 3: 7alpha-Hydroxycholest-4-en-3-one => 4-Cholesten-7alpha,12alpha-diol-3-one. 7alpha-Hydroxycholest-4-en-3-one + [Reduced NADPH---hemoprotein reductase] + Oxygen <=> 4-Cholesten-7alpha,12alpha-diol-3-one + [Oxidized NADPH---hemoprotein reductase] + H2O (R04826, EC 1.14.14.139). Catalysed by sterol 12-alpha-hydroxylase: 115608225.
Step 4: 4-Cholesten-7alpha,12alpha-diol-3-one => 7alpha,12alpha-Dihydroxy-5beta-cholestan-3-one. 7alpha,12alpha-Dihydroxy-5beta-cholestan-3-one + NADP+ <=> 4-Cholesten-7alpha,12alpha-diol-3-one + NADPH + H+ (R04823, EC 1.3.1.3). Catalysed by 3-oxo-5-beta-steroid 4-dehydrogenase: AKR1D1 (115605611).
Step 5: 7alpha,12alpha-Dihydroxy-5beta-cholestan-3-one => 3alpha,7alpha,12alpha-Trihydroxy-5beta-cholestane. Reaction R04824 or R04825. No gene is listed for this step.
Step 6: 3alpha,7alpha,12alpha-Trihydroxy-5beta-cholestane => 3alpha,7alpha,12alpha,26-Tetrahydroxy-5beta-cholestane. 3alpha,7alpha,12alpha-Trihydroxy-5beta-cholestane + Oxygen + 2 H+ + 2 Reduced adrenal ferredoxin <=> 3alpha,7alpha,12alpha,26-Tetrahydroxy-5beta-cholestane + H2O + 2 Oxidized adrenal ferredoxin (R04807, EC 1.14.15.15). Catalysed by cholestanetriol 26-monooxygenase: 115608939.
Step 7: 3alpha,7alpha,12alpha,26-Tetrahydroxy-5beta-cholestane <=> 3alpha,7alpha,12alpha-Trihydroxy-5beta-cholestan-26-al (R08759, EC 1.14.15.15). Catalysed by cholestanetriol 26-monooxygenase: 115608939.
Step 8: 3alpha,7alpha,12alpha-Trihydroxy-5beta-cholestan-26-al => 3alpha,7alpha,12alpha-Trihydroxy-5beta-cholestanoate. 3alpha,7alpha,12alpha-Trihydroxy-5beta-cholestan-26-al + Oxygen + 2 H+ + 2 Reduced adrenal ferredoxin <=> 3alpha,7alpha,12alpha-Trihydroxy-5beta-cholestanoate + H2O + 2 Oxidized adrenal ferredoxin (R08761, EC 1.14.15.15). Catalysed by cholestanetriol 26-monooxygenase: 115608939.
Step 9: 3alpha,7alpha,12alpha-Trihydroxy-5beta-cholestanoate => (25R)-3alpha,7alpha,12alpha-Trihydroxy-5beta-cholestan-26-oyl-CoA. Reaction R08733. No gene is listed for this step.
Step 10: (25R)-3alpha,7alpha,12alpha-Trihydroxy-5beta-cholestan-26-oyl-CoA <=> (25S)-3alpha,7alpha,12alpha-Trihydroxy-5beta-cholestan-26-oyl-CoA (R08734, EC 5.1.99.4). Catalysed by alpha-methylacyl-CoA racemase: AMACR (115600905).
Step 11: (25S)-3alpha,7alpha,12alpha-Trihydroxy-5beta-cholestan-26-oyl-CoA => (24E)-3alpha,7alpha,12alpha-Trihydroxy-5beta-cholest-24-enoyl-CoA. Reaction R08735 (ACOX2), as in step 1 of module M00862.
Step 12: (24E)-3alpha,7alpha,12alpha-Trihydroxy-5beta-cholest-24-enoyl-CoA => (24R,25R)-3alpha,7alpha,12alpha,24-Tetrahydroxy-5beta-cholestanoyl-CoA. Reaction R04813 (HSD17B4), as in step 2 of module M00862.
Step 13: (24R,25R)-3alpha,7alpha,12alpha,24-Tetrahydroxy-5beta-cholestanoyl-CoA => 3alpha,7alpha,12alpha-Trihydroxy-5beta-24-oxocholestanoyl-CoA. Reaction R04812 (HSD17B4), as in step 3 of module M00862.
Step 14: 3alpha,7alpha,12alpha-Trihydroxy-5beta-24-oxocholestanoyl-CoA => Choloyl-CoA. Reaction R03719 (SCP2), as in step 4 of module M00862.
Step 15: Choloyl-CoA => Cholic acid. Choloyl-CoA + H2O <=> Cholic acid + CoA (R07296, EC 3.1.2.27). Catalysed by bile acid-CoA:amino acid N-acyltransferase: 115606966; acyl-CoA thioesterase 8: ACOT8 (115615007).
Step 16: From the product of step 2: 7alpha-Hydroxycholest-4-en-3-one => 7alpha-Hydroxy-5beta-cholestan-3-one. 7alpha-Hydroxy-5beta-cholestan-3-one + NADP+ <=> 7alpha-Hydroxycholest-4-en-3-one + NADPH + H+ (R04817, EC 1.3.1.3). Catalysed by 3-oxo-5-beta-steroid 4-dehydrogenase: AKR1D1.
Step 17: 7alpha-Hydroxy-5beta-cholestan-3-one => 3alpha,7alpha-Dihydroxy-5beta-cholestane. Reaction R04818 or R04819. No gene is listed for this step.
Step 18: 3alpha,7alpha-Dihydroxy-5beta-cholestane => 3alpha,7alpha,26-Trihydroxy-5beta-cholestane. 3alpha,7alpha-Dihydroxy-5beta-cholestane + Oxygen + 2 H+ + 2 Reduced adrenal ferredoxin <=> 3alpha,7alpha,26-Trihydroxy-5beta-cholestane + H2O + 2 Oxidized adrenal ferredoxin (R04806, EC 1.14.15.15). Catalysed by cholestanetriol 26-monooxygenase: 115608939.
Step 19: 3alpha,7alpha,26-Trihydroxy-5beta-cholestane <=> 3alpha,7alpha-Dihydroxy-5beta-cholestan-26-al (R08758, EC 1.14.15.15). Catalysed by cholestanetriol 26-monooxygenase: 115608939.
Step 20: 3alpha,7alpha-Dihydroxy-5beta-cholestan-26-al => 3alpha,7alpha-Dihydroxy-5beta-cholestanate. 3alpha,7alpha-Dihydroxy-5beta-cholestan-26-al + Oxygen + 2 H+ + 2 Reduced adrenal ferredoxin <=> 3alpha,7alpha-Dihydroxy-5beta-cholestanate + H2O + 2 Oxidized adrenal ferredoxin (R08760, EC 1.14.15.15). Catalysed by cholestanetriol 26-monooxygenase: 115608939.
Step 21: 3alpha,7alpha-Dihydroxy-5beta-cholestanate => (25R)-3alpha,7alpha-Dihydroxy-5beta-cholestanoyl-CoA. Reaction R08738. No gene is listed for this step.
Step 22: (25R)-3alpha,7alpha-Dihydroxy-5beta-cholestanoyl-CoA <=> (25S)-3alpha,7alpha-Dihydroxy-5beta-cholestanoyl-CoA (R08739, EC 5.1.99.4). Catalysed by alpha-methylacyl-CoA racemase: AMACR.
Step 23: (25S)-3alpha,7alpha-Dihydroxy-5beta-cholestanoyl-CoA => (24E)-3alpha,7alpha-Dihydroxy-5beta-cholest-24-enoyl-CoA. Reaction R08740 (ACOX2), as in step 5 of module M00862.
Step 24: (24E)-3alpha,7alpha-Dihydroxy-5beta-cholest-24-enoyl-CoA => (24R,25R)-3alpha,7alpha,24-Trihydroxy-5beta-cholestanoyl-CoA. Reaction R04809 (HSD17B4), as in step 6 of module M00862.
Step 25: (24R,25R)-3alpha,7alpha,24-Trihydroxy-5beta-cholestanoyl-CoA => 3alpha,7alpha-Dihydroxy-5beta-24-oxocholestanoyl-CoA. Reaction R04810 (HSD17B4), as in step 7 of module M00862.
Step 26: 3alpha,7alpha-Dihydroxy-5beta-24-oxocholestanoyl-CoA => Chenodeoxycholoyl-CoA. Reaction R04811 (SCP2), as in step 8 of module M00862.
Step 27: Chenodeoxycholoyl-CoA => Chenodeoxycholate. Chenodeoxycholate + CoA <=> Chenodeoxycholoyl-CoA + H2O (R03974, EC 3.1.2.27). Catalysed by bile acid-CoA:amino acid N-acyltransferase: 115606966; acyl-CoA thioesterase 8: ACOT8.

Conjugated bile acid biosynthesis, cholate => taurocholate/glycocholate (module M00106, partly present)
Step 1: Cholic acid => Choloyl-CoA. Reaction R02794. No gene is listed for this step.
Step 2: Choloyl-CoA => Taurocholate. Choloyl-CoA + Taurine <=> CoA + Taurocholate (R03720, EC 2.3.1.65). Catalysed by bile acid-CoA:amino acid N-acyltransferase: 115606966.
Step 3: From the product of step 1: Choloyl-CoA => Glycocholate. Choloyl-CoA + Glycine <=> CoA + Glycocholate (R03718, EC 2.3.1.65). Catalysed by bile acid-CoA:amino acid N-acyltransferase: 115606966.

Further reactions
* Cholesterol => Cerebrosterol. Cholesterol + [Reduced NADPH---hemoprotein reductase] + Oxygen <=> Cerebrosterol + [Oxidized NADPH---hemoprotein reductase] + H2O (R07207, EC 1.14.14.25). Catalysed by cholesterol 24-hydroxylase: 115607219.
* Cerebrosterol => (24S)-Cholest-5-ene-3beta,7alpha,24-triol. Cerebrosterol + [Reduced NADPH---hemoprotein reductase] + Oxygen <=> (24S)-Cholest-5-ene-3beta,7alpha,24-triol + [Oxidized NADPH---hemoprotein reductase] + H2O (R07208, EC 1.14.14.26). Catalysed by 24-hydroxycholesterol 7alpha-hydroxylase: 115609854.
* (24S)-Cholest-5-ene-3beta,7alpha,24-triol => 7alpha,24-Dihydroxy-4-cholesten-3-one. (24S)-Cholest-5-ene-3beta,7alpha,24-triol + NAD+ <=> 7alpha,24-Dihydroxy-4-cholesten-3-one + NADH + H+ (R08721, EC 1.1.1.181). Catalysed by cholest-5-ene-3beta,7alpha-diol 3beta-dehydrogenase: HSD3B7.
* Cholesterol => 25-Hydroxycholesterol. Cholesterol + Reduced acceptor + Oxygen <=> 25-Hydroxycholesterol + Acceptor + H2O (R07218, EC 1.14.99.38). Catalysed by cholesterol 25-hydroxylase: CH25H (115608580).
* 25-Hydroxycholesterol => Cholest-5-ene-3beta,7alpha,25-triol. 25-Hydroxycholesterol + [Reduced NADPH---hemoprotein reductase] + Oxygen <=> Cholest-5-ene-3beta,7alpha,25-triol + [Oxidized NADPH---hemoprotein reductase] + H2O (R07209, EC 1.14.14.29). Catalysed by 25/26-hydroxycholesterol 7alpha-hydroxylase: 115611891.
* Cholest-5-ene-3beta,7alpha,25-triol => 7alpha,25-Dihydroxy-4-cholesten-3-one. Cholest-5-ene-3beta,7alpha,25-triol + NAD+ <=> 7alpha,25-Dihydroxy-4-cholesten-3-one + NADH + H+ (R08723, EC 1.1.1.181). Catalysed by cholest-5-ene-3beta,7alpha-diol 3beta-dehydrogenase: HSD3B7.
* Cholesterol => Cholest-5-ene-3beta,26-diol. Cholesterol + Oxygen + 2 H+ + 2 Reduced adrenal ferredoxin <=> Cholest-5-ene-3beta,26-diol + H2O + 2 Oxidized adrenal ferredoxin (R08505, EC 1.14.15.15). Catalysed by cholestanetriol 26-monooxygenase: 115608939.
* Cholest-5-ene-3beta,26-diol => 7alpha,27-Dihydroxycholesterol. Cholest-5-ene-3beta,26-diol + [Reduced NADPH---hemoprotein reductase] + Oxygen <=> 7alpha,27-Dihydroxycholesterol + [Oxidized NADPH---hemoprotein reductase] + H2O (R07372, EC 1.14.14.23, 1.14.14.29). Catalysed by cholesterol 7alpha-monooxygenase: 115617287; 25/26-hydroxycholesterol 7alpha-hydroxylase: 115611891.
* 7alpha,27-Dihydroxycholesterol => 7alpha,26-Dihydroxy-4-cholesten-3-one. 7alpha,27-Dihydroxycholesterol + NAD+ <=> 7alpha,26-Dihydroxy-4-cholesten-3-one + NADH + H+ (R08724, EC 1.1.1.181). Catalysed by cholest-5-ene-3beta,7alpha-diol 3beta-dehydrogenase: HSD3B7.
* 3beta-Hydroxy-5-cholestenoate => 3beta,7alpha-Dihydroxy-5-cholestenoate. 3beta-Hydroxy-5-cholestenoate + Oxygen + NADPH + H+ <=> 3beta,7alpha-Dihydroxy-5-cholestenoate + NADP+ + H2O (R08727, EC 1.14.14.29). Catalysed by 25/26-hydroxycholesterol 7alpha-hydroxylase: 115611891.
* 3beta,7alpha-Dihydroxy-5-cholestenoate => 7alpha-Hydroxy-3-oxo-4-cholestenoate. 3beta,7alpha-Dihydroxy-5-cholestenoate + NAD+ <=> 7alpha-Hydroxy-3-oxo-4-cholestenoate + NADH + H+ (R08728, EC 1.1.1.181). Catalysed by cholest-5-ene-3beta,7alpha-diol 3beta-dehydrogenase: HSD3B7.
* 3alpha,7alpha-Dihydroxy-5beta-cholestane => 3alpha,7alpha,12alpha-Trihydroxy-5beta-cholestane. 3alpha,7alpha-Dihydroxy-5beta-cholestane + [Reduced NADPH---hemoprotein reductase] + Oxygen <=> 3alpha,7alpha,12alpha-Trihydroxy-5beta-cholestane + [Oxidized NADPH---hemoprotein reductase] + H2O (R07204, EC 1.14.14.139). Catalysed by sterol 12-alpha-hydroxylase: 115608225.
* Glycine + Chenodeoxycholoyl-CoA => Glycochenodeoxycholate. Chenodeoxycholoyl-CoA + Glycine <=> Glycochenodeoxycholate + CoA (R08744, EC 2.3.1.65). Catalysed by bile acid-CoA:amino acid N-acyltransferase: 115606966.
* Taurine + Chenodeoxycholoyl-CoA => Taurochenodeoxycholate. Chenodeoxycholoyl-CoA + Taurine <=> Taurochenodeoxycholate + CoA (R08745, EC 2.3.1.65). Catalysed by bile acid-CoA:amino acid N-acyltransferase: 115606966.

Modules complete in this genome
* beta-Oxidation, peroxisome, tri/dihydroxycholestanoyl-CoA => choloyl/chenodeoxycholoyl-CoA (M00862)
